"micro RNA, natural antisense etc;RNA > processing > degradation dicer;RNA > processing
Chlamydomonas reinhardtii, MapMan bin assignment (MapMan 3, JGI v5.5)

Parent bin: "micro RNA, natural antisense etc;RNA > processing > degradation dicer;RNA
Child terms with annotated genes: "micro RNA, natural antisense etc;RNA > processing > degradation dicer;RNA > processing > ribonucleases" (1)

"micro RNA, natural antisense etc;RNA > processing > degradation dicer;RNA > processing > ribonucleases" (1):
CHLRE_16g684715v5
